Lipoprotein biosynthesis (signal peptide cleavage) in Algoriphagus hitonicola

Class: Protein modification. Proteins placed by automatic annotation (unreviewed entries).

Other members. Genes: lspA (SAMN04487988_102213, A0A1I2QD36)
